Pseudomonas aeruginosa W60856
=============================

Carbohydrate-active enzymes of this genome, by CAZy family (locus or protein name [GenBank protein]).
Taxonomy ID: 287
Lineage: cellular organisms; Bacteria; Pseudomonadati; Pseudomonadota; Gammaproteobacteria; Pseudomonadales; Pseudomonadaceae; Pseudomonas; group; Pseudomonas aeruginosa
Glycoside Hydrolases (GH) in 34 proteins; GlycosylTransferases (GT) in 47 proteins; Polysaccharide Lyases (PL) in 3 proteins; Carbohydrate Esterases (CE) in 4 proteins; Auxiliary Activitys (AA) in 1 proteins; Carbohydrate-Binding Modules (CBM) in 13 proteins

GH3 (2): HV95_06795 [ALY82630.1]; HV95_14350 [ALY84085.1]
GH13 (3): HV95_12150 [ALY83661.1]; HV95_12095 [ALY83650.1]; HV95_12145 [ALY83660.1]
GH17+GT2 (1): HV95_17245 [ALY84650.1]
GH18+CBM12 (1): HV95_11295 [ALY83495.1]
GH19 (1): HV95_29040 [ALY86927.1]
GH23 (4): HV95_19465 [ALY85079.1]; HV95_04875 [ALY82266.1]; HV95_06720 [ALY82615.1]; HV95_07515 [ALY82772.1]
GH23+CBM50+CBM50+CBM50 (1): HV95_13865 [ALY83996.1]
GH37 (1): HV95_10710 (TreA) [ALY83382.1]
GH39 (1): HV95_11610 [ALY83556.1]
GH50 (1): HV95_17930 [ALY84786.1]
GH73 (1): HV95_17730 [ALY84746.1]
GH77 (1): HV95_12090 [ALY83649.1]
GH102 (1): HV95_16950 [ALY84592.1]
GH103 (4): HV95_31960 [ALY87486.1]; HV95_20645 [ALY85308.1]; HV95_20685 [ALY85315.1]; HV95_17205 [ALY84642.1]
GH166+CE21 (1): HV95_06275 [ALY82528.1]
GH186 (1): HV95_23280 (MdoG) [ALY85810.1]
GHnc (6): HV95_18600 [ALY84913.1]; HV95_09615 [ALY83171.1]; HV95_01250 [ALY81568.1]; HV95_11645 [ALY83563.1]; HV95_07010 [ALY82673.1]; HV95_20680 [ALY85314.1]
GT1 (1): HV95_03870 [ALY82069.1]
GT2 (10): HV95_22890 [ALY85733.1]; HV95_03600 [ALY82015.1]; HV95_18105 [ALY84820.1]; HV95_11630 [ALY83560.1]; HV95_03660 [ALY82027.1]; HV95_23275 [ALY85809.1]; HV95_17440 [ALY84688.1]; HV95_16535 [ALY84512.2]; HV95_00905 [ALY81505.1]; HV95_21955 [ALY85549.1]
GT2+GT2 (1): HV95_17650 [ALY84730.1]
GT4 (19): HV95_16540 [ALY84513.2]; HV95_25205 [ALY86180.1]; HV95_22910 [ALY85737.1]; HV95_11600 [ALY83554.1]; HV95_05825 [ALY82447.1]; HV95_06300 [ALY82533.1]; HV95_25210 [ALY86181.1]; HV95_11615 [ALY83557.1]; HV95_02185 [ALY81749.1]; HV95_05830 [ALY82448.1]; HV95_16530 [ALY84511.1]; HV95_05490 [ALY82381.1]; HV95_00530 [ALY81436.1]; HV95_25245 [ALY86188.1]; HV95_25240 [ALY86187.1]; HV95_22940 [ALY85743.1]; HV95_11605 [ALY83555.1]; HV95_25200 [ALY86179.1]; HV95_16560 [ALY84516.2]
GT5 (1): HV95_12080 [ALY83647.1]
GT9 (2): HV95_22945 [ALY85744.1]; HV95_22950 [ALY85745.1]
GT19 (1): HV95_18845 [ALY84958.1]
GT28 (1): HV95_32120 (MurG) [ALY87517.1]
GT30 (1): HV95_22825 [ALY85720.1]
GT35 (1): HV95_12185 [ALY83668.1]
GT51 (3): HV95_21330 [ALY85429.1]; HV95_27825 (MtgA) [ALY86692.1]; HV95_23115 [ALY85777.1]
GT83 (1): HV95_03585 [ALY82012.1]
GT104 (1): HV95_07585 [ALY82785.1]
GT119 (2): HV95_32115 [ALY87516.1]; HV95_20690 [ALY85316.2]
GT121 (1): HV95_22885 [ALY85732.1]
PL5 (1): HV95_03630 (AlgL) [ALY82021.1]
PL7 (2): HV95_17225 [ALY84646.1]; HV95_14045 [ALY84026.1]
CE4 (1): HV95_15895 [ALY84388.1]
CE9 (1): HV95_19435 [ALY85073.1]
CE11 (1): HV95_00040 [ALY81338.1]
AA10+CBM73 (1): HV95_02235 [ALY81758.1]
CBM48+GH13 (3): HV95_12085 [ALY83648.1]; HV95_12105 [ALY83652.1]; HV95_12140 [ALY83659.1]
CBM50 (5): HV95_22490 [ALY85655.1]; HV95_25950 [ALY86328.1]; HV95_18745 [ALY84939.1]; HV95_22615 [ALY85678.1]; HV95_23800 [ALY85910.1]
CBMnc+CBM22 (1): HV95_08000 [ALY82863.1]